Acetyl-CoA biosynthesis in Arboricoccus pini

Class: Metabolic intermediate biosynthesis. Proteins placed by automatic annotation (unreviewed entries).

Sub-pathway: acetyl-CoA from acetate
Step 1 of 2: acetate kinase (EC 2.7.2.1). Genes: ackA (SAMN07250955_102323, A0A212QQ93)
  acetate + ATP = acetyl phosphate + ADP [RHEA:11352]
